KBase model GCF_000970085.1: beta-Alanine metabolism
Organism: Methanosarcina siciliae T4/M
3 reactions and 1 gene.
The model file names no subsystems; reactions are grouped by the subsystem or pathway that their identifiers have in BiGG, VMH, KEGG or MetaCyc, so a group may be only a fragment of its pathway.

1. L-aspartate 1-carboxy-lyase (beta-alanine-forming) (rxn00346_c0), EC 4.1.1.11, 4.1.1.15
   L-Aspartate + H+ => CO2 + beta-Alanine  (cytosol)
   KEGG R00489

2. 3-aminopropanal:NAD+ oxidoreductase (rxn00653_c0), EC 1.2.1.-, 1.2.1.19, 1.2.1.3
   NADH + 2 H+ + beta-Alanine <=> H2O + NAD + 3-Aminopropanal  (cytosol)
   Genes: MSSIT_RS13525
   KEGG R00904

3. (R)-Pantoate:beta-alanine ligase (AMP-forming) (rxn01791_c0), EC 6.3.2.1
   ATP + beta-Alanine + Pantoate => PPi + AMP + 2 H+ + PAN  (cytosol)
   KEGG R02473